Peptidoglycan biosynthesis - Rathayibacter rathayi
KEGG pathway rry00550
Organism: Rathayibacter rathayi (Prokaryotes > Bacteria > Actinomycetota > Rathayibacter)
Derived from the reference map by orthology, which does not show that the pathway is active here.
Class: Metabolism > Glycan biosynthesis and metabolism

Reactions:
- UDP-N-acetyl-alpha-D-glucosamine => UDP-N-acetyl-3-(1-carboxyvinyl)-D-glucosamine. Phosphoenolpyruvate + UDP-N-acetyl-alpha-D-glucosamine <=> UDP-N-acetyl-3-(1-carboxyvinyl)-D-glucosamine + Orthophosphate (R00660, EC 2.5.1.7). Catalysed by UDP-N-acetylglucosamine 1-carboxyvinyltransferase: murA (C1O28_07765).
- UDP-N-acetyl-3-(1-carboxyvinyl)-D-glucosamine => UDP-N-acetylmuramate. UDP-N-acetylmuramate + NAD+ <=> UDP-N-acetyl-3-(1-carboxyvinyl)-D-glucosamine + NADH + H+ (R03191, EC 1.3.1.98). Catalysed by UDP-N-acetylmuramate dehydrogenase: C1O28_10505.
- UDP-N-acetylmuramate => UDP-N-acetylmuramoyl-L-alanine. ATP + UDP-N-acetylmuramate + L-Alanine <=> ADP + Orthophosphate + UDP-N-acetylmuramoyl-L-alanine (R03193, EC 6.3.2.8). Catalysed by UDP-N-acetylmuramate--alanine ligase: murC (C1O28_04885).
- UDP-N-acetylmuramoyl-L-alanine => UDP-N-acetylmuramoyl-L-alanyl-D-glutamate. ATP + UDP-N-acetylmuramoyl-L-alanine + D-Glutamate <=> ADP + Orthophosphate + UDP-N-acetylmuramoyl-L-alanyl-D-glutamate (R02783, EC 6.3.2.9). Catalysed by UDP-N-acetylmuramoylalanine--D-glutamate ligase: C1O28_04870.
- UDP-N-acetylmuramoyl-L-alanyl-gamma-D-glutamyl-L-lysine + D-Alanyl-D-alanine => UDPMurNAc(oyl-L-Ala-D-gamma-Glu-L-Lys-D-Ala-D-Ala). ATP + UDP-N-acetylmuramoyl-L-alanyl-gamma-D-glutamyl-L-lysine + D-Alanyl-D-alanine <=> ADP + Orthophosphate + UDPMurNAc(oyl-L-Ala-D-gamma-Glu-L-Lys-D-Ala-D-Ala) (R04573, EC 6.3.2.10). Catalysed by UDP-N-acetylmuramoyl-tripeptide--D-alanyl-D-alanine ligase: C1O28_04860.
- UDPMurNAc(oyl-L-Ala-D-gamma-Glu-L-Lys-D-Ala-D-Ala) + di-trans,poly-cis-Undecaprenyl phosphate => MurAc(oyl-L-Ala-D-gamma-Glu-L-Lys-D-Ala-D-Ala)-diphospho-undecaprenol. UDPMurNAc(oyl-L-Ala-D-gamma-Glu-L-Lys-D-Ala-D-Ala) + di-trans,poly-cis-Undecaprenyl phosphate <=> UMP + MurAc(oyl-L-Ala-D-gamma-Glu-L-Lys-D-Ala-D-Ala)-diphospho-undecaprenol (R05629, EC 2.7.8.13). Catalysed by phospho-N-acetylmuramoyl-pentapeptide-transferase: C1O28_04865.
- MurAc(oyl-L-Ala-D-gamma-Glu-L-Lys-D-Ala-D-Ala)-diphospho-undecaprenol => Undecaprenyl-diphospho-N-acetylmuramoyl-(N-acetylglucosamine)-L-alanyl-gamma-D-glutamyl-L-lysyl-D-alanyl-D-alanine. MurAc(oyl-L-Ala-D-gamma-Glu-L-Lys-D-Ala-D-Ala)-diphospho-undecaprenol + UDP-N-acetyl-alpha-D-glucosamine <=> Undecaprenyl-diphospho-N-acetylmuramoyl-(N-acetylglucosamine)-L-alanyl-gamma-D-glutamyl-L-lysyl-D-alanyl-D-alanine + UDP (R05662, EC 2.4.1.227). Catalysed by UDP-N-acetylglucosamine--N-acetylmuramyl-(pentapeptide) pyrophosphoryl-undecaprenol N-acetylglucosamine transferase: C1O28_04880.
- Undecaprenyl-diphospho-N-acetylmuramoyl-(N-acetylglucosamine)-L-alanyl-gamma-D-glutamyl-L-lysyl-D-alanyl-D-alanine => Undecaprenyl-diphospho-N-acetylmuramoyl-(N-acetylglucosamine)-L-alanyl-D-isoglutaminyl-L-lysyl-D-alanyl-D-alanine. ATP + Undecaprenyl-diphospho-N-acetylmuramoyl-(N-acetylglucosamine)-L-alanyl-gamma-D-glutamyl-L-lysyl-D-alanyl-D-alanine + Ammonia <=> ADP + Orthophosphate + Undecaprenyl-diphospho-N-acetylmuramoyl-(N-acetylglucosamine)-L-alanyl-D-isoglutaminyl-L-lysyl-D-alanyl-D-alanine (R05030, EC 6.3.5.13). Catalysed by lipid II isoglutaminyl synthase (glutamine-hydrolysing): C1O28_06095.
- UDP-N-acetylmuramoyl-L-alanyl-D-glutamate => UDP-N-acetylmuramoyl-L-alanyl-gamma-D-glutamyl-meso-2,6-diaminopimelate. ATP + UDP-N-acetylmuramoyl-L-alanyl-D-glutamate + meso-2,6-Diaminoheptanedioate <=> ADP + Orthophosphate + UDP-N-acetylmuramoyl-L-alanyl-gamma-D-glutamyl-meso-2,6-diaminopimelate (R02788, EC 6.3.2.13). Catalysed by UDP-N-acetylmuramoyl-L-alanyl-D-glutamate--2,6-diaminopimelate ligase: C1O28_04855, C1O28_01230.
- UDP-N-acetylmuramoyl-L-alanyl-gamma-D-glutamyl-meso-2,6-diaminopimelate + D-Alanyl-D-alanine => UDP-N-acetylmuramoyl-L-alanyl-D-glutamyl-6-carboxy-L-lysyl-D-alanyl-D-alanine. ATP + UDP-N-acetylmuramoyl-L-alanyl-gamma-D-glutamyl-meso-2,6-diaminopimelate + D-Alanyl-D-alanine <=> ADP + Orthophosphate + UDP-N-acetylmuramoyl-L-alanyl-D-glutamyl-6-carboxy-L-lysyl-D-alanyl-D-alanine (R04617, EC 6.3.2.10). Catalysed by UDP-N-acetylmuramoyl-tripeptide--D-alanyl-D-alanine ligase: C1O28_04860.
- UDP-N-acetylmuramoyl-L-alanyl-D-glutamyl-6-carboxy-L-lysyl-D-alanyl-D-alanine + di-trans,poly-cis-Undecaprenyl phosphate => Undecaprenyl-diphospho-N-acetylmuramoyl-L-alanyl-D-glutamyl-meso-2,6-diaminopimeloyl-D-alanyl-D-alanine. UDP-N-acetylmuramoyl-L-alanyl-D-glutamyl-6-carboxy-L-lysyl-D-alanyl-D-alanine + di-trans,poly-cis-Undecaprenyl phosphate <=> UMP + Undecaprenyl-diphospho-N-acetylmuramoyl-L-alanyl-D-glutamyl-meso-2,6-diaminopimeloyl-D-alanyl-D-alanine (R05630, EC 2.7.8.13). Catalysed by phospho-N-acetylmuramoyl-pentapeptide-transferase: C1O28_04865.
- Undecaprenyl-diphospho-N-acetylmuramoyl-L-alanyl-D-glutamyl-meso-2,6-diaminopimeloyl-D-alanyl-D-alanine => Undecaprenyl-diphospho-N-acetylmuramoyl-(N-acetylglucosamine)-L-alanyl-D-glutamyl-meso-2,6-diaminopimeloyl-D-alanyl-D-alanine. Undecaprenyl-diphospho-N-acetylmuramoyl-L-alanyl-D-glutamyl-meso-2,6-diaminopimeloyl-D-alanyl-D-alanine + UDP-N-acetyl-alpha-D-glucosamine <=> Undecaprenyl-diphospho-N-acetylmuramoyl-(N-acetylglucosamine)-L-alanyl-D-glutamyl-meso-2,6-diaminopimeloyl-D-alanyl-D-alanine + UDP (R05032, EC 2.4.1.227). Catalysed by UDP-N-acetylglucosamine--N-acetylmuramyl-(pentapeptide) pyrophosphoryl-undecaprenol N-acetylglucosamine transferase: C1O28_04880.
- UDP-N-acetyl-3-(1-carboxyvinyl)-D-glucosamine => UDP-N-acetylmuramate. UDP-N-acetylmuramate + NADP+ <=> UDP-N-acetyl-3-(1-carboxyvinyl)-D-glucosamine + NADPH + H+ (R03192, EC 1.3.1.98). Catalysed by UDP-N-acetylmuramate dehydrogenase: C1O28_10505.
- D-Alanine <=> D-Alanyl-D-alanine. ATP + 2 D-Alanine <=> ADP + Orthophosphate + D-Alanyl-D-alanine (R01150, EC 6.3.2.4). Catalysed by D-alanine-D-alanine ligase: C1O28_13610, C1O28_07750.
- trans,trans-Farnesyl diphosphate => di-trans,poly-cis-Undecaprenyl diphosphate. trans,trans-Farnesyl diphosphate + 8 Isopentenyl diphosphate <=> di-trans,poly-cis-Undecaprenyl diphosphate + 8 Diphosphate (R06447, EC 2.5.1.31). Catalysed by undecaprenyl diphosphate synthase: C1O28_07265.
- di-trans,poly-cis-Undecaprenyl diphosphate => di-trans,poly-cis-Undecaprenyl phosphate. di-trans,poly-cis-Undecaprenyl diphosphate + H2O <=> di-trans,poly-cis-Undecaprenyl phosphate + Orthophosphate (R05627, EC 3.6.1.27). Catalysed by undecaprenyl-diphosphatase: C1O28_05850.

Other genes on the map:
- C1O28_04850: penicillin-binding protein 2 [K03587; EC 3.4.16.4]
- C1O28_13410: penicillin-binding protein 2 [K05364]
- C1O28_05765: D-alanyl-D-alanine carboxypeptidase [K07258; EC 3.4.16.4]
- dacB (C1O28_09705): D-alanyl-D-alanine carboxypeptidase/D-alanyl-D-alanine-endopeptidase [K07259; EC 3.4.16.4, 3.4.21.-]
- C1O28_01235: D-alanyl-D-alanine carboxypeptidase family protein [K07260; EC 3.4.17.14]
